Organism: Manihot esculenta
Source: MapMan bin assignment (MapMan store resource 540)

Genes assigned to this bin (2):
- LOC110606416 (CBL-interacting serine/threonine-protein kinase 8)
- LOC110617425 (CBL-interacting serine/threonine-protein kinase 24)

MapMan bin: External stimuli response > salinity > SOS (Salt Overly Sensitive) signalling pathway > SOS3-SOS2 signalling > protein kinase (SOS2)
Identifier: 26.6.1.1.2
Parent bin: External stimuli response > salinity > SOS (Salt Overly Sensitive) signalling pathway > SOS3-SOS2 signalling
